Organism: Heliophilum fasciatum. Proteins placed by automatic annotation (unreviewed entries).

Sub-pathway: D-glyceraldehyde 3-phosphate and glycerone phosphate from D-glucose
Step 2 of 4: glucose-6-phosphate isomerase (EC 5.3.1.9). Genes: pgi (EDD73_1277, A0A4R2RFR0)
  alpha-D-glucose 6-phosphate = beta-D-fructose 6-phosphate [RHEA:11816]
Step 3 of 4: 6-phosphofructokinase (EC 2.7.1.11). Genes: pfkA (EDD73_101160, A0A4R2RWZ5), pfkA (EDD73_1028, A0A4R2RYE0)
  beta-D-fructose 6-phosphate + ATP = beta-D-fructose 1,6-bisphosphate + ADP + H(+) [RHEA:16109]

Sub-pathway: D-glyceraldehyde 3-phosphate from glycerone phosphate
Step 1 of 1: triose-phosphate isomerase (EC 5.3.1.1). Genes: tpiA (EDD73_12720, A0A4R2RHB2)
  D-glyceraldehyde 3-phosphate = dihydroxyacetone phosphate [RHEA:18585]

Sub-pathway: pyruvate from D-glyceraldehyde 3-phosphate
Step 2 of 5: phosphoglycerate kinase (EC 2.7.2.3). Genes: pgk (EDD73_12719, A0A4V2SW95)
  (2R)-3-phosphoglycerate + ATP = (2R)-3-phospho-glyceroyl phosphate + ADP [RHEA:14801]
Step 3 of 5: phosphoglycerate mutase (2,3-diphosphoglycerate-dependent) (EC 5.4.2.11); phosphoglycerate mutase (2,3-diphosphoglycerate-independent) (EC 5.4.2.12). Genes: gpmI (EDD73_12721, A0A4R2RG41)
  (2R)-2-phosphoglycerate = (2R)-3-phosphoglycerate [RHEA:15901]
Step 4 of 5: phosphopyruvate hydratase (EC 4.2.1.11). Genes: eno (EDD73_12722, A0A4R2RGI9)
  (2R)-2-phosphoglycerate = phosphoenolpyruvate + H2O [RHEA:10164]
Step 5 of 5: pyruvate kinase (EC 2.7.1.40). Genes: EDD73_101158 (A0A4R2RWZ6)
  pyruvate + ATP = phosphoenolpyruvate + ADP + H(+) [RHEA:18157]

Not placed at a step:
Other members. Genes: EDD73_1026 (A0A4R2S877)

Pathway: glycolysis (carbohydrate degradation) in Heliophilum fasciatum.
